Organism: Colletotrichum nymphaeae SA-01. Proteins placed by automatic annotation (unreviewed entries).

Sub-pathway: AMP from adenine
Step 1 of 1: adenine phosphoribosyltransferase (EC 2.4.2.7). Genes: CNYM01_08647 (A0A135S1S0)
  AMP + diphosphate = 5-phospho-alpha-D-ribose 1-diphosphate + adenine [RHEA:16609]

Sub-pathway: AMP from adenosine
Step 1 of 1: adenosine kinase (EC 2.7.1.20). Genes: CNYM01_06788 (A0A135TU44)
  adenosine + ATP = AMP + ADP + H(+) [RHEA:20824]

Pathway: AMP biosynthesis via salvage pathway (purine metabolism) in Colletotrichum nymphaeae SA-01.
